# Protein biosynthesis > organelle machinery > mitochondrial ribosome biogenesis > large ribosomal subunit proteome > component uL16m

Organism: Physcomitrium patens
Source: MapMan bin assignment (MapMan store resource 542)

Genes assigned to this bin (2):
- pp3c2_23477v3.1
- q1xg98|q1xg98_phypa

Identifier: 17.6.1.2.14
Parent bin: Protein biosynthesis > organelle machinery > mitochondrial ribosome biogenesis > large ribosomal subunit proteome
